Proline biosynthesis in Lentibacter algarum SH36

Genome GCF_030159915.1 (Alphaproteobacteria); 4 of 4 orthologous groups present.

- ProB, Glutamate 5-kinase (COG0263; EC 2.7.2.11): LentiSH36_RS06450 (WP_089890920.1, 370 aa)
- ProA, Gamma-glutamyl phosphate reductase (COG0014; EC 1.2.1.41): LentiSH36_RS06445 (WP_089890922.1, 418 aa)
- ProC, Pyrroline-5-carboxylate reductase (COG0345; EC 1.5.1.2): LentiSH36_RS00535 (WP_271437410.1, 238 aa), LentiSH36_RS10890 (WP_089891866.1, 272 aa), LentiSH36_RS13675 (WP_284260946.1, 264 aa)
- OCDMu, Ornithine cyclodeaminase (COG2423; EC 4.3.1.12): LentiSH36_RS02535 (WP_271437352.1, 329 aa), LentiSH36_RS06870 (WP_089890703.1, 347 aa), LentiSH36_RS12210 (WP_089892600.1, 304 aa)
